AGORA2 uncultured Clostridium sp ERR1022467: Peptide metabolism
Organism: uncultured Clostridium sp ERR1022467
18 reactions and 9 genes.

1. Hydrolysis of L-alanyl-L-aspartate, EC 3.4.11.23
   L-alanyl-L-aspartate + H2O ⇌ L-alanine + L-aspartate  (cytosol)
   Genes: uncultured_Clostridium_sp_ERR1022467.RAST.CDS.5010 or (uncultured_Clostridium_sp_ERR1022467.RAST.CDS.6990 or uncultured_Clostridium_sp_ERR1022467.RAST.CDS.2240 or uncultured_Clostridium_sp_ERR1022467.RAST.CDS.3176) or uncultured_Clostridium_sp_ERR1022467.RAST.CDS.4705 or uncultured_Clostridium_sp_ERR1022467.RAST.CDS.5010 or (uncultured_Clostridium_sp_ERR1022467.RAST.CDS.3706 or uncultured_Clostridium_sp_ERR1022467.RAST.CDS.1931 or uncultured_Clostridium_sp_ERR1022467.RAST.CDS.4987 or uncultured_Clostridium_sp_ERR1022467.RAST.CDS.3807)
   MetaNetX MNXR63966

2. Hydrolysis of L-alanyl-L-glutamine, EC 3.4.11.23
   L-alanyl-L-glutamine + H2O ⇌ L-alanine + L-glutamine  (cytosol)
   Genes: uncultured_Clostridium_sp_ERR1022467.RAST.CDS.5010 or (uncultured_Clostridium_sp_ERR1022467.RAST.CDS.3176 or uncultured_Clostridium_sp_ERR1022467.RAST.CDS.6990 or uncultured_Clostridium_sp_ERR1022467.RAST.CDS.2240) or uncultured_Clostridium_sp_ERR1022467.RAST.CDS.4705 or uncultured_Clostridium_sp_ERR1022467.RAST.CDS.5010 or (uncultured_Clostridium_sp_ERR1022467.RAST.CDS.4987 or uncultured_Clostridium_sp_ERR1022467.RAST.CDS.3807 or uncultured_Clostridium_sp_ERR1022467.RAST.CDS.3706 or uncultured_Clostridium_sp_ERR1022467.RAST.CDS.1931)
   MetaNetX MNXR63967

3. Hydrolysis of L-alanyl-L-glutamate, EC 3.4.11.23
   L-alanyl-L-glutamate + H2O ⇌ L-alanine + L-glutamate  (cytosol)
   Genes: uncultured_Clostridium_sp_ERR1022467.RAST.CDS.5010 or (uncultured_Clostridium_sp_ERR1022467.RAST.CDS.3176 or uncultured_Clostridium_sp_ERR1022467.RAST.CDS.6990 or uncultured_Clostridium_sp_ERR1022467.RAST.CDS.2240) or uncultured_Clostridium_sp_ERR1022467.RAST.CDS.4705 or uncultured_Clostridium_sp_ERR1022467.RAST.CDS.5010 or (uncultured_Clostridium_sp_ERR1022467.RAST.CDS.3807 or uncultured_Clostridium_sp_ERR1022467.RAST.CDS.4987 or uncultured_Clostridium_sp_ERR1022467.RAST.CDS.3706 or uncultured_Clostridium_sp_ERR1022467.RAST.CDS.1931)
   MetaNetX MNXR46338

4. Hydrolysis of L-alanylglycine, EC 3.4.11.23
   L-alanylglycine + H2O ⇌ L-alanine + Glycine  (cytosol)
   Genes: uncultured_Clostridium_sp_ERR1022467.RAST.CDS.5010 or (uncultured_Clostridium_sp_ERR1022467.RAST.CDS.3176 or uncultured_Clostridium_sp_ERR1022467.RAST.CDS.2240 or uncultured_Clostridium_sp_ERR1022467.RAST.CDS.6990) or uncultured_Clostridium_sp_ERR1022467.RAST.CDS.4705 or uncultured_Clostridium_sp_ERR1022467.RAST.CDS.5010 or (uncultured_Clostridium_sp_ERR1022467.RAST.CDS.1931 or uncultured_Clostridium_sp_ERR1022467.RAST.CDS.3706 or uncultured_Clostridium_sp_ERR1022467.RAST.CDS.3807 or uncultured_Clostridium_sp_ERR1022467.RAST.CDS.4987)
   MetaNetX MNXR63968

5. Hydrolysis of L-alanyl-L-histidine, EC 3.4.11.23
   L-alanyl-L-histidine + H2O ⇌ L-alanine + L-histidine  (cytosol)
   Genes: uncultured_Clostridium_sp_ERR1022467.RAST.CDS.5010 or (uncultured_Clostridium_sp_ERR1022467.RAST.CDS.6990 or uncultured_Clostridium_sp_ERR1022467.RAST.CDS.2240 or uncultured_Clostridium_sp_ERR1022467.RAST.CDS.3176) or uncultured_Clostridium_sp_ERR1022467.RAST.CDS.4705 or uncultured_Clostridium_sp_ERR1022467.RAST.CDS.5010 or (uncultured_Clostridium_sp_ERR1022467.RAST.CDS.4987 or uncultured_Clostridium_sp_ERR1022467.RAST.CDS.3807 or uncultured_Clostridium_sp_ERR1022467.RAST.CDS.1931 or uncultured_Clostridium_sp_ERR1022467.RAST.CDS.3706)
   MetaNetX MNXR63969

6. Hydrolysis of L-alanyl-L-leucine, EC 3.4.11.23
   L-alanyl-L-leucine + H2O ⇌ L-alanine + L-leucine  (cytosol)
   Genes: uncultured_Clostridium_sp_ERR1022467.RAST.CDS.5010 or (uncultured_Clostridium_sp_ERR1022467.RAST.CDS.2240 or uncultured_Clostridium_sp_ERR1022467.RAST.CDS.6990 or uncultured_Clostridium_sp_ERR1022467.RAST.CDS.3176) or uncultured_Clostridium_sp_ERR1022467.RAST.CDS.4705 or uncultured_Clostridium_sp_ERR1022467.RAST.CDS.5010 or (uncultured_Clostridium_sp_ERR1022467.RAST.CDS.4987 or uncultured_Clostridium_sp_ERR1022467.RAST.CDS.3807 or uncultured_Clostridium_sp_ERR1022467.RAST.CDS.3706 or uncultured_Clostridium_sp_ERR1022467.RAST.CDS.1931)
   MetaNetX MNXR14387

7. Hydrolysis of L-alanyl-L-threonine, EC 3.4.11.23
   L-alanyl-L-threonine + H2O ⇌ L-alanine + L-threonine  (cytosol)
   Genes: uncultured_Clostridium_sp_ERR1022467.RAST.CDS.5010 or (uncultured_Clostridium_sp_ERR1022467.RAST.CDS.2240 or uncultured_Clostridium_sp_ERR1022467.RAST.CDS.6990 or uncultured_Clostridium_sp_ERR1022467.RAST.CDS.3176) or uncultured_Clostridium_sp_ERR1022467.RAST.CDS.4705 or uncultured_Clostridium_sp_ERR1022467.RAST.CDS.5010 or (uncultured_Clostridium_sp_ERR1022467.RAST.CDS.3807 or uncultured_Clostridium_sp_ERR1022467.RAST.CDS.4987 or uncultured_Clostridium_sp_ERR1022467.RAST.CDS.1931 or uncultured_Clostridium_sp_ERR1022467.RAST.CDS.3706)
   MetaNetX MNXR80879

8. Hydrolysis of L-methionyl-L-alanine, EC 3.4.11.23
   H2O + L-methionyl-L-alanine ⇌ L-alanine + L-methionine  (cytosol)
   Genes: uncultured_Clostridium_sp_ERR1022467.RAST.CDS.5010 or (uncultured_Clostridium_sp_ERR1022467.RAST.CDS.6990 or uncultured_Clostridium_sp_ERR1022467.RAST.CDS.2240 or uncultured_Clostridium_sp_ERR1022467.RAST.CDS.3176) or uncultured_Clostridium_sp_ERR1022467.RAST.CDS.4705 or uncultured_Clostridium_sp_ERR1022467.RAST.CDS.5010 or (uncultured_Clostridium_sp_ERR1022467.RAST.CDS.3706 or uncultured_Clostridium_sp_ERR1022467.RAST.CDS.1931 or uncultured_Clostridium_sp_ERR1022467.RAST.CDS.3807 or uncultured_Clostridium_sp_ERR1022467.RAST.CDS.4987)
   MetaNetX MNXR80876

9. Hydrolysis of Glycyl-L-methionine, EC 3.4.11.23
   Glycyl-L-methionine + H2O ⇌ Glycine + L-methionine  (cytosol)
   Genes: uncultured_Clostridium_sp_ERR1022467.RAST.CDS.5010 or (uncultured_Clostridium_sp_ERR1022467.RAST.CDS.2240 or uncultured_Clostridium_sp_ERR1022467.RAST.CDS.6990 or uncultured_Clostridium_sp_ERR1022467.RAST.CDS.3176) or uncultured_Clostridium_sp_ERR1022467.RAST.CDS.4705 or uncultured_Clostridium_sp_ERR1022467.RAST.CDS.5010 or (uncultured_Clostridium_sp_ERR1022467.RAST.CDS.1931 or uncultured_Clostridium_sp_ERR1022467.RAST.CDS.3706 or uncultured_Clostridium_sp_ERR1022467.RAST.CDS.3807 or uncultured_Clostridium_sp_ERR1022467.RAST.CDS.4987)
   MetaNetX MNXR63965

10. Hydrolysis of Glycyl-L-asparagine, EC 3.4.11.23
   Glycyl-L-asparagine + H2O ⇌ L-asparagine + Glycine  (cytosol)
   Genes: uncultured_Clostridium_sp_ERR1022467.RAST.CDS.5010 or (uncultured_Clostridium_sp_ERR1022467.RAST.CDS.3176 or uncultured_Clostridium_sp_ERR1022467.RAST.CDS.6990 or uncultured_Clostridium_sp_ERR1022467.RAST.CDS.2240) or uncultured_Clostridium_sp_ERR1022467.RAST.CDS.4705 or uncultured_Clostridium_sp_ERR1022467.RAST.CDS.5010 or (uncultured_Clostridium_sp_ERR1022467.RAST.CDS.4987 or uncultured_Clostridium_sp_ERR1022467.RAST.CDS.3807 or uncultured_Clostridium_sp_ERR1022467.RAST.CDS.1931 or uncultured_Clostridium_sp_ERR1022467.RAST.CDS.3706)
   MetaNetX MNXR63971

11. Hydrolysis of Glycyl-L-aspartate, EC 3.4.11.23
   Glycyl-L-aspartate + H2O ⇌ L-aspartate + Glycine  (cytosol)
   Genes: uncultured_Clostridium_sp_ERR1022467.RAST.CDS.5010 or (uncultured_Clostridium_sp_ERR1022467.RAST.CDS.2240 or uncultured_Clostridium_sp_ERR1022467.RAST.CDS.6990 or uncultured_Clostridium_sp_ERR1022467.RAST.CDS.3176) or uncultured_Clostridium_sp_ERR1022467.RAST.CDS.4705 or uncultured_Clostridium_sp_ERR1022467.RAST.CDS.5010 or (uncultured_Clostridium_sp_ERR1022467.RAST.CDS.1931 or uncultured_Clostridium_sp_ERR1022467.RAST.CDS.3706 or uncultured_Clostridium_sp_ERR1022467.RAST.CDS.3807 or uncultured_Clostridium_sp_ERR1022467.RAST.CDS.4987)
   MetaNetX MNXR63975

12. Hydrolysis of Glycyl-L-glutamine, EC 3.4.11.23
   Glycyl-L-glutamine + H2O ⇌ L-glutamine + Glycine  (cytosol)
   Genes: uncultured_Clostridium_sp_ERR1022467.RAST.CDS.5010 or (uncultured_Clostridium_sp_ERR1022467.RAST.CDS.2240 or uncultured_Clostridium_sp_ERR1022467.RAST.CDS.6990 or uncultured_Clostridium_sp_ERR1022467.RAST.CDS.3176) or uncultured_Clostridium_sp_ERR1022467.RAST.CDS.4705 or uncultured_Clostridium_sp_ERR1022467.RAST.CDS.5010 or (uncultured_Clostridium_sp_ERR1022467.RAST.CDS.3706 or uncultured_Clostridium_sp_ERR1022467.RAST.CDS.1931 or uncultured_Clostridium_sp_ERR1022467.RAST.CDS.4987 or uncultured_Clostridium_sp_ERR1022467.RAST.CDS.3807)
   MetaNetX MNXR63972

13. Hydrolysis of Glycyl-L-glutamate, EC 3.4.11.23
   Glycyl-L-glutamate + H2O ⇌ L-glutamate + Glycine  (cytosol)
   Genes: uncultured_Clostridium_sp_ERR1022467.RAST.CDS.5010 or (uncultured_Clostridium_sp_ERR1022467.RAST.CDS.2240 or uncultured_Clostridium_sp_ERR1022467.RAST.CDS.6990 or uncultured_Clostridium_sp_ERR1022467.RAST.CDS.3176) or uncultured_Clostridium_sp_ERR1022467.RAST.CDS.4705 or uncultured_Clostridium_sp_ERR1022467.RAST.CDS.5010 or (uncultured_Clostridium_sp_ERR1022467.RAST.CDS.3807 or uncultured_Clostridium_sp_ERR1022467.RAST.CDS.4987 or uncultured_Clostridium_sp_ERR1022467.RAST.CDS.1931 or uncultured_Clostridium_sp_ERR1022467.RAST.CDS.3706)
   MetaNetX MNXR63973

14. Hydrolysis of Glycylleucine, EC 3.4.11.2
   Glycylleucine + H2O ⇌ Glycine + L-leucine  (cytosol)
   Genes: uncultured_Clostridium_sp_ERR1022467.RAST.CDS.5010 or (uncultured_Clostridium_sp_ERR1022467.RAST.CDS.2240 or uncultured_Clostridium_sp_ERR1022467.RAST.CDS.6990 or uncultured_Clostridium_sp_ERR1022467.RAST.CDS.3176) or uncultured_Clostridium_sp_ERR1022467.RAST.CDS.4705 or uncultured_Clostridium_sp_ERR1022467.RAST.CDS.5010 or (uncultured_Clostridium_sp_ERR1022467.RAST.CDS.3807 or uncultured_Clostridium_sp_ERR1022467.RAST.CDS.4987 or uncultured_Clostridium_sp_ERR1022467.RAST.CDS.3706 or uncultured_Clostridium_sp_ERR1022467.RAST.CDS.1931)
   MetaNetX MNXR100349

15. Hydrolysis of Glycylphenylalanine, EC 3.4.11.2
   Glycylphenylalanine + H2O ⇌ Glycine + L-phenylalanine  (cytosol)
   Genes: uncultured_Clostridium_sp_ERR1022467.RAST.CDS.5010 or (uncultured_Clostridium_sp_ERR1022467.RAST.CDS.6990 or uncultured_Clostridium_sp_ERR1022467.RAST.CDS.2240 or uncultured_Clostridium_sp_ERR1022467.RAST.CDS.3176) or uncultured_Clostridium_sp_ERR1022467.RAST.CDS.4705 or uncultured_Clostridium_sp_ERR1022467.RAST.CDS.5010 or (uncultured_Clostridium_sp_ERR1022467.RAST.CDS.1931 or uncultured_Clostridium_sp_ERR1022467.RAST.CDS.3706 or uncultured_Clostridium_sp_ERR1022467.RAST.CDS.3807 or uncultured_Clostridium_sp_ERR1022467.RAST.CDS.4987)
   MetaNetX MNXR100357

16. Hydrolysis of Prolylglycine, EC 3.4.13.18
   Glycylproline + H2O ⇌ Glycine + L-proline  (cytosol)
   Genes: uncultured_Clostridium_sp_ERR1022467.RAST.CDS.5010 or (uncultured_Clostridium_sp_ERR1022467.RAST.CDS.3176 or uncultured_Clostridium_sp_ERR1022467.RAST.CDS.2240 or uncultured_Clostridium_sp_ERR1022467.RAST.CDS.6990) or uncultured_Clostridium_sp_ERR1022467.RAST.CDS.4705 or uncultured_Clostridium_sp_ERR1022467.RAST.CDS.5010 or (uncultured_Clostridium_sp_ERR1022467.RAST.CDS.4987 or uncultured_Clostridium_sp_ERR1022467.RAST.CDS.3807 or uncultured_Clostridium_sp_ERR1022467.RAST.CDS.1931 or uncultured_Clostridium_sp_ERR1022467.RAST.CDS.3706)
   MetaNetX MNXR100360

17. Hydrolysis of Glycyl-L-tyrosine, EC 3.4.11.23
   Glycyl-L-tyrosine + H2O ⇌ Glycine + L-tyrosine  (cytosol)
   Genes: uncultured_Clostridium_sp_ERR1022467.RAST.CDS.5010 or (uncultured_Clostridium_sp_ERR1022467.RAST.CDS.6990 or uncultured_Clostridium_sp_ERR1022467.RAST.CDS.2240 or uncultured_Clostridium_sp_ERR1022467.RAST.CDS.3176) or uncultured_Clostridium_sp_ERR1022467.RAST.CDS.4705 or uncultured_Clostridium_sp_ERR1022467.RAST.CDS.5010 or (uncultured_Clostridium_sp_ERR1022467.RAST.CDS.3706 or uncultured_Clostridium_sp_ERR1022467.RAST.CDS.1931 or uncultured_Clostridium_sp_ERR1022467.RAST.CDS.3807 or uncultured_Clostridium_sp_ERR1022467.RAST.CDS.4987)
   MetaNetX MNXR29607

18. Gly-Cys aminopeptidase
   Gly-Cys + H2O → L-cysteine + Glycine  (cytosol)
   Genes: uncultured_Clostridium_sp_ERR1022467.RAST.CDS.5010 or (uncultured_Clostridium_sp_ERR1022467.RAST.CDS.3176 or uncultured_Clostridium_sp_ERR1022467.RAST.CDS.2240 or uncultured_Clostridium_sp_ERR1022467.RAST.CDS.6990) or uncultured_Clostridium_sp_ERR1022467.RAST.CDS.4705 or uncultured_Clostridium_sp_ERR1022467.RAST.CDS.5010 or (uncultured_Clostridium_sp_ERR1022467.RAST.CDS.3706 or uncultured_Clostridium_sp_ERR1022467.RAST.CDS.1931 or uncultured_Clostridium_sp_ERR1022467.RAST.CDS.4987 or uncultured_Clostridium_sp_ERR1022467.RAST.CDS.3807)
   MetaNetX MNXR29604

Genes: uncultured_Clostridium_sp_ERR1022467.RAST.CDS.5010, uncultured_Clostridium_sp_ERR1022467.RAST.CDS.6990, uncultured_Clostridium_sp_ERR1022467.RAST.CDS.2240, uncultured_Clostridium_sp_ERR1022467.RAST.CDS.3176, uncultured_Clostridium_sp_ERR1022467.RAST.CDS.4705, uncultured_Clostridium_sp_ERR1022467.RAST.CDS.3706, uncultured_Clostridium_sp_ERR1022467.RAST.CDS.1931, uncultured_Clostridium_sp_ERR1022467.RAST.CDS.4987, uncultured_Clostridium_sp_ERR1022467.RAST.CDS.3807